Organism: Alteribacillus iranensis. Proteins placed by automatic annotation (unreviewed entries).

Sub-pathway: sulfite from sulfate
Step 1 of 3: sulfate adenylyltransferase (EC 2.7.7.4). Genes: sat (SAMN05192532_101507, A0A1I1ZXB5)
  sulfate + ATP + H(+) = adenosine 5'-phosphosulfate + diphosphate [RHEA:18133]
Step 2 of 3: adenylyl-sulfate kinase (EC 2.7.1.25). Genes: cysC (SAMN05192532_101509, A0A1I2A095)
  adenosine 5'-phosphosulfate + ATP = 3'-phosphoadenylyl sulfate + ADP + H(+) [RHEA:24152]

Sub-pathway: hydrogen sulfide from sulfite (NADPH route)
Step 1 of 1: assimilatory sulfite reductase (NADPH) (EC 1.8.1.2). Genes: cysI (SAMN05192532_101513, A0A1I1ZXM3)
  hydrogen sulfide + 3 NADP(+) + 3 H2O = sulfite + 3 NADPH + 4 H(+) [RHEA:13801]

Pathway: hydrogen sulfide biosynthesis (sulfur metabolism) in Alteribacillus iranensis.
